One subsystem of Path2Models BMID000000142240, a genome-scale metabolic model of Ajellomyces capsulata (strain NAm1 / WU24): 17 reactions and 16 genes.
The model assigns no subsystems; reactions are grouped by the KEGG pathway of their KEGG reaction, so a group may be only a fragment of its pathway. Arrows are two-way because the pipeline did not curate directions.

1. acetyl-CoA:acetoacetyl-CoA C-acetyltransferase (thioester-hydrolysing, carboxymethyl-forming), EC 2.3.3.10, 4.1.3.5
   H(+) + CoA + (3S)-3-hydroxy-3-methylglutaryl-CoA(5-) ⇌ acetoacetyl-CoA(4-) + H2O + acetyl-CoA(4-)  (intracellular)
   Genes: HCAG_08805
   KEGG R01978

2. Acetyl-CoA:acetyl-CoA C-acetyltransferase, EC 2.3.1.16, 2.3.1.9
   CoA + acetoacetyl-CoA(4-) ⇌ 2 acetyl-CoA(4-)  (intracellular)
   Genes: HCAG_08621
   KEGG R00238

3. (R)-Mevalonate:NADP+ oxidoreductase (CoA acylating), EC 1.1.1.34
   2 H(+) + (3S)-3-hydroxy-3-methylglutaryl-CoA(5-) + 2 NADPH ⇌ CoA + (R)-mevalonate + 2 NADP(+)  (intracellular)
   Genes: HCAG_04488
   KEGG R02082

4. ATP:(R)-mevalonate 5-phosphotransferase, EC 2.7.1.36
   H(+) + (R)-5-phosphonatomevalonate(3-) + ADP ⇌ ATP + (R)-mevalonate  (intracellular)
   Genes: HCAG_04240
   KEGG R02245

5. (R)-Mevalonate:NAD+ oxidoreductase (CoA-acetylating), EC 1.1.1.88
   2 H(+) + 2 NADH(2-) + (3S)-3-hydroxy-3-methylglutaryl-CoA(5-) ⇌ CoA + (R)-mevalonate + 2 NAD(+)  (intracellular)
   Genes: HCAG_04488
   KEGG R02081

6. Isopentenyl-diphosphate delta3-delta2-isomerase, EC 5.3.3.2
   Dimethylallyl diphosphate ⇌ Isopentenyl diphosphate  (intracellular)
   Genes: HCAG_01072
   KEGG R01123

7. ATP:(R)-5-diphosphomevalonate carboxy-lyase (adding ATP; isopentenyl-diphosphate-forming), EC 4.1.1.33
   H(+) + CO(2) + ADP + Isopentenyl diphosphate + phosphate ⇌ ATP + (R)-Mevalonate-5-diphosphate  (intracellular)
   Genes: HCAG_05596
   KEGG R01121

8. ATP:(R)-5-phosphomevalonate phosphotransferase, EC 2.7.4.2
   (R)-Mevalonate-5-diphosphate + ADP ⇌ H(+) + ATP + (R)-5-phosphonatomevalonate(3-)  (intracellular)
   Genes: HCAG_00949
   KEGG R03245

9. GPPSYN-RXN, EC 2.5.1.1, 2.5.1.10, 2.5.1.29
   Dimethylallyl diphosphate + Isopentenyl diphosphate ⇌ Geranyl diphosphate + diphosphate(3-)  (intracellular)
   Genes: HCAG_00413 or HCAG_08471
   KEGG R01658

10. Geranyl-diphosphate:isopentenyl-diphosphate geranyltrans-transferase, EC 2.5.1.1, 2.5.1.10, 2.5.1.29
   Geranyl diphosphate + Isopentenyl diphosphate ⇌ diphosphate(3-) + Farnesyl diphosphate  (intracellular)
   Genes: HCAG_00413 or HCAG_08471
   KEGG R02003

11. trans,trans-Farnesyl-diphosphate:isopentenyl-diphosphate farnesyltranstransferase, EC 2.5.1.29
   Farnesyl diphosphate + Isopentenyl diphosphate ⇌ diphosphate(3-) + Geranylgeranyl diphosphate  (intracellular)
   Genes: HCAG_08471
   KEGG R02061

12. geranylgeranyl-diphosphate:isopentenyl-diphosphate transferase (adding 2 isopentenyl units), EC 2.5.1.82
   Geranylgeranyl diphosphate + 2 Isopentenyl diphosphate ⇌ all-trans-Hexaprenyl diphosphate + 2 diphosphate(3-)  (intracellular)
   Genes: HCAG_01245
   KEGG R09246

13. (2E,6E)-farnesyl-diphosphate:isopentenyl-diphosphate farnesyltranstransferase (adding 3 isopentenyl units), EC 2.5.1.83
   Farnesyl diphosphate + 3 Isopentenyl diphosphate ⇌ all-trans-Hexaprenyl diphosphate + 3 diphosphate(3-)  (intracellular)
   Genes: HCAG_01245
   KEGG R09245

14. (2E,6E)-farnesyl-diphosphate:isopentenyl-diphosphate cistransferase (adding 10-55 isopentenyl units), EC 2.5.1.87
   Farnesyl diphosphate + Isopentenyl diphosphate ⇌ diphosphate(3-) + Dehydrodolichol diphosphate  (intracellular)
   Genes: HCAG_01574
   KEGG R05556

15. farnesyl-diphosphate:protein-cysteine farnesyltransferase, EC 2.5.1.58
   Farnesyl diphosphate + Protein-cysteine ⇌ diphosphate(3-) + S-Farnesyl protein  (intracellular)
   Genes: HCAG_04241 or HCAG_06093
   KEGG R09844

16. CAAX protease, EC 3.4.22.-, 3.4.24.84
   H2O + S-Farnesyl protein ⇌ a peptide + Protein C-terminal S-farnesyl-L-cysteine  (intracellular)
   Genes: HCAG_06839 or HCAG_04210
   KEGG R09845

17. S-(2E,6E)-farnesyl-L-cysteine oxidase, EC 1.8.3.5, 1.8.3.6
   H2O + dioxygen + S-(2E,6E)-farnesyl-L-cysteine ⇌ (2E,6E)-farnesal + hydrogen peroxide + L-cysteine zwitterion  (intracellular)
   Genes: HCAG_05398
   KEGG R09562

Genes: HCAG_08621, HCAG_08805, HCAG_04240, HCAG_04488, HCAG_01072, HCAG_05596, HCAG_00949, HCAG_00413, HCAG_08471, HCAG_01574, HCAG_01245, HCAG_04241, HCAG_06093, HCAG_06839, HCAG_04210, HCAG_05398

Subsystem: Terpenoid backbone biosynthesis